Pathway: Phenylalanine, tyrosine and tryptophan biosynthesis - Ursus americanus (American black bear)
KEGG pathway uar00400
Organism: Ursus americanus (American black bear) (Eukaryotes > Animals > Mammals > Carnivora)
Genes are placed on KEGG's reference pathway by orthology. The organism may not use every step.
Class: Metabolism > Amino acid metabolism

Reactions:
  Phenylpyruvate <=> L-Phenylalanine. L-Phenylalanine + 2-Oxoglutarate <=> Phenylpyruvate + L-Glutamate (R00694, EC 2.6.1.1, 2.6.1.5). Catalysed by tyrosine aminotransferase: TAT (123800550); aspartate aminotransferase, cytoplasmic: GOT1L1 (123780351), GOT1 (123783619); aspartate aminotransferase, mitochondrial: GOT2 (123798468).
  3-(4-Hydroxyphenyl)pyruvate <=> L-Tyrosine. L-Tyrosine + 2-Oxoglutarate <=> 3-(4-Hydroxyphenyl)pyruvate + L-Glutamate (R00734, EC 2.6.1.1, 2.6.1.5). Catalysed by tyrosine aminotransferase: TAT; aspartate aminotransferase, cytoplasmic: GOT1L1, GOT1; aspartate aminotransferase, mitochondrial: GOT2.
  L-Phenylalanine => Phenylpyruvate. L-Phenylalanine + H2O + Oxygen <=> Phenylpyruvate + Ammonia + Hydrogen peroxide (R00689, EC 1.4.3.2). Catalysed by L-amino-acid oxidase: IL4I1 (123776239), 123793625.
  L-Phenylalanine => L-Tyrosine. Tetrahydrobiopterin + L-Phenylalanine + Oxygen <=> Dihydrobiopterin + L-Tyrosine + H2O (R01795, EC 1.14.16.1). Catalysed by phenylalanine-4-hydroxylase: PAH (123780944).
  L-Tyrosine => 3-(4-Hydroxyphenyl)pyruvate. L-Tyrosine + H2O + Oxygen <=> 3-(4-Hydroxyphenyl)pyruvate + Ammonia + Hydrogen peroxide (R00729, EC 1.4.3.2). Catalysed by L-amino-acid oxidase: IL4I1, 123793625.
